Organism: Brevibacterium antiquum. Proteins placed by automatic annotation (unreviewed entries).

Sub-pathway: FAD from FMN
Step 1 of 1: FAD synthase (EC 2.7.7.2); riboflavin kinase (EC 2.7.1.26). Genes: BANT10_00780 (A0A2H1IBG4)
  FMN + ATP + H(+) = FAD + diphosphate [RHEA:17237]
  riboflavin + ATP = FMN + ADP + H(+) [RHEA:14357]

Pathway: FAD biosynthesis (cofactor biosynthesis) in Brevibacterium antiquum.
